Amino acid metabolism > biosynthesis > aspartate family > aspartate-derived amino acids > homoserine kinase
Calamus simplicifolius, MapMan bin assignment (PLAZA 5.0)

Identifier: 4.1.2.2.5
Parent bin: Amino acid metabolism > biosynthesis > aspartate family > aspartate-derived amino acids

Genes assigned to this bin (1):
- CALSI_Maker00004569
